4-amino-4-deoxy-beta-L-arabinose-lipid A biosynthesis in Pseudomonas knackmussii B13

Class: Lipopolysaccharide metabolism. Proteins placed by automatic annotation (unreviewed entries).

Other members. Genes: arnT2 (PKB_2816, A0A024HI92), arnT2 (PKB_4723, A0A024HNF7)
